Hydrogen sulfide biosynthesis in Cognatiyoonia koreensis

Class: Sulfur metabolism. Proteins placed by automatic annotation (unreviewed entries).

Sub-pathway: sulfite from sulfate
Step 1 of 3: sulfate adenylyltransferase (EC 2.7.7.4); adenylyl-sulfate kinase (EC 2.7.1.25). Genes: cysC (SAMN04488515_0342, A0A1I0N070)
  sulfate + ATP + H(+) = adenosine 5'-phosphosulfate + diphosphate [RHEA:18133]
  adenosine 5'-phosphosulfate + ATP = 3'-phosphoadenylyl sulfate + ADP + H(+) [RHEA:24152]
